Pathway: Selenocompound metabolism - Campylobacter ureolyticus
KEGG pathway cure00450
Organism: Campylobacter ureolyticus (Prokaryotes > Bacteria > Campylobacterota > Campylobacter)
Genes are placed on KEGG's reference pathway by orthology. The organism may not use every step.
Class: Metabolism > Metabolism of other amino acids

Reactions:
Hydrogen selenide => Selenophosphoric acid. ATP + Hydrogen selenide + H2O <=> AMP + Selenophosphoric acid + Orthophosphate (R03595, EC 2.7.9.3). Catalysed by selenide, water dikinase: selD (CUREO_0477).
L-Seryl-tRNA(Sec) + Selenophosphoric acid => L-Selenocysteinyl-tRNA(Sec). L-Seryl-tRNA(Sec) + Selenophosphoric acid <=> L-Selenocysteinyl-tRNA(Sec) + Orthophosphate (R08219, EC 2.9.1.1). Catalysed by L-seryl-tRNA(Ser) seleniumtransferase: selA (CUREO_0240).
Selenate => Adenylyl selenate. ATP + Selenate <=> Diphosphate + Adenylyl selenate (R04929, EC 2.7.7.4). Catalysed by sulfate adenylyltransferase: sat (CUREO_0565).
Selenohomocysteine => L-Selenomethionine. Selenohomocysteine + 5-Methyltetrahydropteroyltri-L-glutamate <=> L-Selenomethionine + Tetrahydropteroyltri-L-glutamate (R09365, EC 2.1.1.14). Catalysed by 5-methyltetrahydropteroyltriglutamate--homocysteine methyltransferase: metE (CUREO_0292).
L-Selenomethionine => Selenomethionyl-tRNA(Met). ATP + L-Selenomethionine + tRNA(Met) <=> AMP + Diphosphate + Selenomethionyl-tRNA(Met) (R04773, EC 6.1.1.10). Catalysed by methionyl-tRNA synthetase: metS (CUREO_0675).
Selenite => Hydrogen selenide. Hydrogen selenide + 3 NADP+ + 3 H2O <=> Selenite + 3 NADPH + 5 H+ (R03596, EC 1.8.1.9). Catalysed by thioredoxin reductase (NADPH): CUREO_0990, trxB (CUREO_1656).
Methylselenic acid => Methaneselenol. 2 NADPH + 2 H+ + Methylselenic acid <=> 2 NADP+ + 2 H2O + Methaneselenol (R09372, EC 1.8.1.9). Catalysed by thioredoxin reductase (NADPH): CUREO_0990, trxB.
